Organism: Mycobacterium scrofulaceum. Proteins placed by automatic annotation (unreviewed entries).

Sub-pathway: 7,8-diaminononanoate from 8-amino-7-oxononanoate (SAM route)
Step 1 of 1: adenosylmethionine--8-amino-7-oxononanoate transaminase (EC 2.6.1.62). Genes: bioA (BST44_16975, A0A1X0KCP2)
  (8S)-8-amino-7-oxononanoate + S-adenosyl-L-methionine = S-adenosyl-4-methylsulfanyl-2-oxobutanoate + (7R,8S)-7,8-diammoniononanoate [RHEA:16861]

Sub-pathway: biotin from 7,8-diaminononanoate
Step 1 of 2: dethiobiotin synthase (EC 6.3.3.3). Genes: bioD (BST44_16985, A0A1X0KD60)
  (7R,8S)-7,8-diammoniononanoate + CO2 + ATP = (4R,5S)-dethiobiotin + ADP + phosphate + 3 H(+) [RHEA:15805]
Step 2 of 2: biotin synthase (EC 2.8.1.6). Genes: bioB (BST44_16995, A0A1X0KCT4)
  (4R,5S)-dethiobiotin + (sulfur carrier)-SH + 2 reduced [2Fe-2S]-[ferredoxin] + 2 S-adenosyl-L-methionine = (sulfur carrier)-H + biotin + 2 5'-deoxyadenosine + 2 L-methionine + 2 oxidized [2Fe-2S]-[ferredoxin] [RHEA:22060]

Pathway: biotin biosynthesis (cofactor biosynthesis) in Mycobacterium scrofulaceum.
